MapMan bin: Multi-process regulation > Programmed Cell Death (PCD) system > CPR5-CKI signalling pathway
Species: Eragrostis curvula
Database: MapMan bin assignment (PLAZA 5.0)
Identifier: 27.2.9
Parent bin: Multi-process regulation > Programmed Cell Death (PCD) system
Child terms with annotated genes: Multi-process regulation > Programmed Cell Death (PCD) system > CPR5-CKI signalling pathway > regulatory nucleoporin (CPR5) (4)

Multi-process regulation > Programmed Cell Death (PCD) system > CPR5-CKI signalling pathway > regulatory nucleoporin (CPR5) (4):
EJB05_17938, EJB05_17939, EJB05_20215, EJB05_52809
